Organism: Zea mays
Source: MapMan bin assignment (MapMan store resource 537)

Genes assigned to this bin (2):
- LOC100383287 (putative translation initiation factor family protein)
- LOC100217157 (uncharacterized LOC100217157)

MapMan bin: Protein biosynthesis > translation initiation > Pre-Initiation Complex (PIC) module > eIF2 Met-tRNA binding factor activity > eIF2 Met-tRNA binding factor complex > component eIF2-gamma
Identifier: 17.3.1.2.1.3
Parent bin: Protein biosynthesis > translation initiation > Pre-Initiation Complex (PIC) module > eIF2 Met-tRNA binding factor activity > eIF2 Met-tRNA binding factor complex
